Organism: Rattus norvegicus (translated from human by orthology)

Regulation collected from pathway and interaction resources:
1. A0A0G2JSI8 regulates transcription of [this gene product] [HTRIdb; PMID 20610535]

Target: Tyw3
Identifier: D3ZHR8